One subsystem of AGORA2 Escherichia albertii EC06 170, a genome-scale metabolic model of Escherichia albertii EC06 170, version 2.01: 34 reactions and 27 genes.

1. 5-deoxyadenosine nuclosidase
   5-Deoxyadenosine + H2O => 5-deoxyribose + Adenine  (cytosol)

2. acetylglutamate kinase, EC 2.7.2.8
   N-acetyl-L-glutamate(2-) + ATP => N-acetyl-L-gamma-glutamyl phosphate(3-) + ADP  (cytosol)
   Genes: Escherichia_albertii_EC06_170__.RAST.CDS.4013

3. Trans-aconitate methyltransferase, EC 2.1.1.144
   trans-Aconitate + S-Adenosyl-L-methionine => E-3-carboxy-2-pentenedioate 6-methyl ester + S-Adenosyl-L-homocysteine  (cytosol)
   Genes: Escherichia_albertii_EC06_170__.RAST.CDS.1520

4. acetylornithine transaminase, EC 2.6.1.11
   N(2)-acetyl-L-ornithine + 2-Oxoglutarate <=> 2-acetamido-5-oxopentanoate + L-glutamate  (cytosol)
   Genes: Escherichia_albertii_EC06_170__.RAST.CDS.3387

5. glutamate 5-kinase, EC 2.7.2.11
   ATP + L-glutamate => ADP + L-Glutamate 5-phosphate  (cytosol)
   Genes: Escherichia_albertii_EC06_170__.RAST.CDS.320

6. Glutamate-5-semialdehyde dehydrogenase, reversible, EC 1.2.1.41
   L-Glutamate 5-phosphate + H+ + NADPH <=> L-Glutamate 5-semialdehyde + NADP+ + phosphate  (cytosol)
   Genes: Escherichia_albertii_EC06_170__.RAST.CDS.321

7. Adenosylmethionine Decarboxylase, EC 4.1.1.50
   S-Adenosyl-L-methionine + H+ => S-Adenosylmethioninamine + CO2  (cytosol)
   Genes: Escherichia_albertii_EC06_170__.RAST.CDS.128

8. allophanate hydrolase, EC 3.5.1.54
   Allophanate + H2O + 3 H+ => 2 CO2 + 2 Ammonium  (cytosol)
   Genes: Escherichia_albertii_EC06_170__.RAST.CDS.698 and Escherichia_albertii_EC06_170__.RAST.CDS.697

9. amidase, EC 3.5.1.4
   4-Guanidinobutanamide + H2O => 4-Guanidinobutanoate + Ammonium  (cytosol)
   Genes: Escherichia_albertii_EC06_170__.RAST.CDS.250

10. amidase, EC 3.5.1.4
   H2O + 2-Phenylacetamide => Ammonium + phenylacetate  (cytosol)
   Genes: Escherichia_albertii_EC06_170__.RAST.CDS.250

11. amidase, EC 3.5.1.4
   Acetamide + H2O => Acetate + Ammonium  (cytosol)
   Genes: Escherichia_albertii_EC06_170__.RAST.CDS.250

12. amidase, EC 3.5.1.4
   Acrylamide + H2O => acrylate + Ammonium  (cytosol)
   Genes: Escherichia_albertii_EC06_170__.RAST.CDS.250

13. arginine decarboxylase, EC 4.1.1.19
   L-arginine + H+ => agmatinium(2+) + CO2  (cytosol)
   Genes: Escherichia_albertii_EC06_170__.RAST.CDS.4229 or Escherichia_albertii_EC06_170__.RAST.CDS.2959

14. agmatinase, EC 3.5.3.11
   agmatinium(2+) + H2O => Putrescine + Urea  (cytosol)
   Genes: Escherichia_albertii_EC06_170__.RAST.CDS.2957

15. Putrescine Transaminase, EC 2.6.1.29
   2-Oxoglutarate + Putrescine => 4-Aminobutanal + L-glutamate  (cytosol)
   Genes: Escherichia_albertii_EC06_170__.RAST.CDS.3135

16. Arginine succinyltransferase, EC 2.3.1.109
   L-arginine + Succinyl-CoA => CoA + H+ + N2-Succinyl-L-arginine  (cytosol)
   Genes: Escherichia_albertii_EC06_170__.RAST.CDS.1718

17. Succinylarginine dihydrolase, EC 2.6.1.69
   2 H2O + 2 H+ + N2-Succinyl-L-arginine => CO2 + 2 Ammonium + N2-Succinyl-L-ornithine  (cytosol)
   Genes: Escherichia_albertii_EC06_170__.RAST.CDS.1716

18. Succinylornithine transaminase, EC 2.6.1.81
   2-Oxoglutarate + N2-Succinyl-L-ornithine => L-glutamate + N2-Succinyl-L-glutamate 5-semialdehyde  (cytosol)
   Genes: Escherichia_albertii_EC06_170__.RAST.CDS.1719

19. Succinylglutamic semialdehyde dehydrogenase, EC 1.2.1.71
   H2O + NAD+ + N2-Succinyl-L-glutamate 5-semialdehyde => 2 H+ + NADH + N2-Succinyl-L-glutamate  (cytosol)
   Genes: Escherichia_albertii_EC06_170__.RAST.CDS.1717

20. Succinylglutamate desuccinylase, EC 3.5.1.96
   H2O + N2-Succinyl-L-glutamate => L-glutamate + Succinate  (cytosol)
   Genes: Escherichia_albertii_EC06_170__.RAST.CDS.1715

21. Carbamate kinase
   ATP + CO2 + Ammonium => ADP + Carbamoyl phosphate + 2 H+  (cytosol)
   Genes: Escherichia_albertii_EC06_170__.RAST.CDS.369

22. L-Erythro-4-Hydroxyglutamate:2-Oxoglutarate Aminotransferase, EC 2.6.1.1
   2-Oxoglutarate + erythro-4-hydroxy-L-glutamate(1-) => 4-hydroxy-2-oxoglutarate(2-) + L-glutamate  (cytosol)
   Genes: Escherichia_albertii_EC06_170__.RAST.CDS.983

23. 2-dehydro-3-deoxy-phosphogluconate aldolase, EC 4.1.2.14
   4-hydroxy-2-oxoglutarate(2-) <=> glyoxylate + Pyruvate  (cytosol)
   Genes: Escherichia_albertii_EC06_170__.RAST.CDS.1840 and Escherichia_albertii_EC06_170__.RAST.CDS.1840

24. gamma-glutamyl-gamma aminobutyric acid dehydrogenase, EC 1.2.1.-
   gamma-glutamyl-gamma-butyraldehyde + H2O + NADP+ <=> gamma-glutamyl-gamma aminobutyric acid + 2 H+ + NADPH  (cytosol)
   Genes: Escherichia_albertii_EC06_170__.RAST.CDS.1391

25. Gamma-glutamyl-gamma aminobutyric acid dehydrogenase, NAD, EC 1.2.1.-
   gamma-glutamyl-gamma-butyraldehyde + H2O + NAD+ <=> gamma-glutamyl-gamma aminobutyric acid + 2 H+ + NADH  (cytosol)
   Genes: Escherichia_albertii_EC06_170__.RAST.CDS.1391

26. methylthioadenosine nucleosidase, EC 3.2.2.16
   5-Methylthioadenosine + H2O => 5-Methylthio-D-ribose + Adenine  (cytosol)
   Genes: Escherichia_albertii_EC06_170__.RAST.CDS.173 and Escherichia_albertii_EC06_170__.RAST.CDS.173

27. L-ProlineNADP+ 5-oxidoreductase, EC 1.5.1.2
   NADP+ + L-proline <=> 1-Pyrroline-5-carboxylate + 2 H+ + NADPH  (cytosol)
   Genes: Escherichia_albertii_EC06_170__.RAST.CDS.403

28. L-ProlineNAD+ 5-Oxidoreductase, EC 1.5.1.2, 1.5.99.8
   NAD+ + L-proline => 1-Pyrroline-5-carboxylate + 2 H+ + NADH  (cytosol)
   Genes: Escherichia_albertii_EC06_170__.RAST.CDS.403

29. Proline Dehydrogenase, EC 1.5.-.-, 1.5.99.8
   FAD + L-proline => 1-Pyrroline-5-carboxylate + FADH2 + H+  (cytosol)
   Genes: Escherichia_albertii_EC06_170__.RAST.CDS.1050

30. Proline dehydrogenase (trans-4-Hydroxy-L-proline), EC 1.5.99.8
   trans-4-hydroxy-L-proline + FAD <=> L-1-Pyrroline-3-hydroxy-5-carboxylate + FADH2 + H+  (cytosol)
   Genes: Escherichia_albertii_EC06_170__.RAST.CDS.1050

31. Glutathionylspermidine amidase, EC 3.5.1.78
   Glutathionylspermidine + H2O => Reduced glutathione + Spermidine  (cytosol)
   Genes: Escherichia_albertii_EC06_170__.RAST.CDS.3033

32. Glutathionylspermidine synthetase, EC 6.3.1.8
   ATP + Reduced glutathione + Spermidine => ADP + Glutathionylspermidine + H+ + phosphate  (cytosol)
   Genes: Escherichia_albertii_EC06_170__.RAST.CDS.3033

33. Spermidine acetyltransferase, EC 2.3.1.57
   Acetyl-CoA + Spermidine => N(1)-acetylspermidinium(2+) + CoA + H+  (cytosol)
   Genes: Escherichia_albertii_EC06_170__.RAST.CDS.1556

34. Spermidine acetyltransferase (N8), EC 2.3.1.57, 2.6.1.29
   Acetyl-CoA + Spermidine => CoA + H+ + N(8)-acetylspermidinium(2+)  (cytosol)
   Genes: Escherichia_albertii_EC06_170__.RAST.CDS.1556

Genes: Escherichia_albertii_EC06_170__.RAST.CDS.4013, Escherichia_albertii_EC06_170__.RAST.CDS.1520, Escherichia_albertii_EC06_170__.RAST.CDS.3387, Escherichia_albertii_EC06_170__.RAST.CDS.128, Escherichia_albertii_EC06_170__.RAST.CDS.2957, Escherichia_albertii_EC06_170__.RAST.CDS.698, Escherichia_albertii_EC06_170__.RAST.CDS.697, Escherichia_albertii_EC06_170__.RAST.CDS.250, Escherichia_albertii_EC06_170__.RAST.CDS.4229, Escherichia_albertii_EC06_170__.RAST.CDS.2959, Escherichia_albertii_EC06_170__.RAST.CDS.1718, Escherichia_albertii_EC06_170__.RAST.CDS.369, Escherichia_albertii_EC06_170__.RAST.CDS.1840, Escherichia_albertii_EC06_170__.RAST.CDS.983, Escherichia_albertii_EC06_170__.RAST.CDS.321, Escherichia_albertii_EC06_170__.RAST.CDS.1391, Escherichia_albertii_EC06_170__.RAST.CDS.320, Escherichia_albertii_EC06_170__.RAST.CDS.3033, Escherichia_albertii_EC06_170__.RAST.CDS.173, Escherichia_albertii_EC06_170__.RAST.CDS.403, Escherichia_albertii_EC06_170__.RAST.CDS.1050, Escherichia_albertii_EC06_170__.RAST.CDS.3135, Escherichia_albertii_EC06_170__.RAST.CDS.1716, Escherichia_albertii_EC06_170__.RAST.CDS.1715, Escherichia_albertii_EC06_170__.RAST.CDS.1717, Escherichia_albertii_EC06_170__.RAST.CDS.1719, Escherichia_albertii_EC06_170__.RAST.CDS.1556

Subsystem: Arginine and proline metabolism